Tricarboxylic acid cycle in Natrialba aegyptia DSM 13077

Class: Carbohydrate metabolism. Proteins placed by automatic annotation (unreviewed entries).

Sub-pathway: (S)-malate from fumarate
Step 1 of 1: fumarate hydratase (EC 4.2.1.2). Genes: fumC (C480_00715, M0BHT3)
  (S)-malate = fumarate + H2O [RHEA:12460]

Sub-pathway: isocitrate from oxaloacetate
Step 1 of 2: citrate synthase (unknown stereospecificity) (EC 2.3.3.16); citrate (Si)-synthase (EC 2.3.3.1). Genes: C480_11456 (M0AZP7)
  oxaloacetate + acetyl-CoA + H2O = citrate + CoA + H(+) [RHEA:16845]

Sub-pathway: succinate from succinyl-CoA (ligase route)
Step 1 of 1: succinate--CoA ligase (ADP-forming) (EC 6.2.1.5); succinate--CoA ligase (GDP-forming) (EC 6.2.1.4). Genes: sucC (C480_15680, M0AZR9), sucD (C480_15685, M0B0R7)
  succinate + ATP + CoA = succinyl-CoA + ADP + phosphate [RHEA:17661]
  GTP + succinate + CoA = succinyl-CoA + GDP + phosphate [RHEA:22120]
